Organism: Arenibacter aquaticus. Proteins placed by automatic annotation (unreviewed entries).

Sub-pathway: adenosylcobalamin from cob(II)yrinate a,c-diamide
Step 2 of 7: corrinoid adenosyltransferase (EC 2.5.1.17). Genes: EHW67_10625 (A0A3S0AYQ6)
  2 cob(II)alamin + reduced [electron-transfer flavoprotein] + 2 ATP = 2 adenosylcob(III)alamin + 2 triphosphate + oxidized [electron-transfer flavoprotein] + 3 H(+) [RHEA:28671]
  2 cob(II)yrinate a,c diamide + reduced [electron-transfer flavoprotein] + 2 ATP = 2 adenosylcob(III)yrinate a,c-diamide + 2 triphosphate + oxidized [electron-transfer flavoprotein] + 3 H(+) [RHEA:11528]

Pathway: adenosylcobalamin biosynthesis (cofactor biosynthesis) in Arenibacter aquaticus.
